Glycerophospholipid metabolism in Bradyrhizobium sacchari

Class: Membrane lipid metabolism. Proteins placed by automatic annotation (unreviewed entries).

Member: glycerol-3-phosphate dehydrogenase [NAD(P)(+)] (EC 1.1.1.94); glycerol-3-phosphate dehydrogenase (NAD(+)) (EC 1.1.1.8). Genes: gpsA (FBZ95_102977, A0A560KEK3)
  sn-glycerol 3-phosphate + NAD(+) = dihydroxyacetone phosphate + NADH + H(+) [RHEA:11092]
  sn-glycerol 3-phosphate + NADP(+) = dihydroxyacetone phosphate + NADPH + H(+) [RHEA:11096]
